Pathway: Integrated stress response (ISR) signaling pathway - Bartonella bennetti
KEGG pathway bben04156
Organism: Bartonella bennetti (Prokaryotes > Bacteria > Alphaproteobacteria > Bartonella)
Derived from the reference map by orthology, which does not show that the pathway is active here.
Only part of this genome's gene assignments is listed here.
Class: Cellular Processes > Cell growth and death

Genes:
* groL (ACJTDF_05560): chaperonin GroEL [K04077; EC 5.6.1.7]
